Organism: Aegilops tauschii
Source: MapMan bin assignment (PLAZA 5.0)

Component APC3 (1):
AET7Gv20969100

Component APC6 (1):
AET4Gv20583700

Component APC7 (1):
AET1Gv20242100

Component APC8 (1):
AET6Gv20651200

MapMan bin: Cell cycle organisation > mitosis and meiosis > metaphase to anaphase transition > Anaphase-Promoting Complex/Cyclosome (APC/C)-dependent ubiquitination > APC/C E3 ubiquitin protein ligase complex > arc lamp subcomplex
Identifier: 13.3.3.1.1.2
Parent bin: Cell cycle organisation > mitosis and meiosis > metaphase to anaphase transition > Anaphase-Promoting Complex/Cyclosome (APC/C)-dependent ubiquitination > APC/C E3 ubiquitin protein ligase complex
Child terms with annotated genes: Cell cycle organisation > mitosis and meiosis > metaphase to anaphase transition > Anaphase-Promoting Complex/Cyclosome (APC/C)-dependent ubiquitination > APC/C E3 ubiquitin protein ligase complex > arc lamp subcomplex > component APC3 (1); Cell cycle organisation > mitosis and meiosis > metaphase to anaphase transition > Anaphase-Promoting Complex/Cyclosome (APC/C)-dependent ubiquitination > APC/C E3 ubiquitin protein ligase complex > arc lamp subcomplex > component APC6 (1); Cell cycle organisation > mitosis and meiosis > metaphase to anaphase transition > Anaphase-Promoting Complex/Cyclosome (APC/C)-dependent ubiquitination > APC/C E3 ubiquitin protein ligase complex > arc lamp subcomplex > component APC7 (1); Cell cycle organisation > mitosis and meiosis > metaphase to anaphase transition > Anaphase-Promoting Complex/Cyclosome (APC/C)-dependent ubiquitination > APC/C E3 ubiquitin protein ligase complex > arc lamp subcomplex > component APC8 (1)
